Organism: Terrisporobacter hibernicus MCA3, genome GCF_020809405.1 (Clostridia); 1 of 7 orthologous groups of one pathway present.

- DotG, Type IVB secretion/DNA transfer system protein DotG/IcmE, contains pentapeptide repeats (COG1357): JW646_RS00410 (WP_148557657.1, 233 aa), JW646_RS00795 (WP_148557606.1, 218 aa), JW646_RS01495 (WP_228416315.1, 279 aa), JW646_RS03065 (WP_228416578.1, 399 aa), JW646_RS13625 (WP_074918970.1, 217 aa)
Not found in this genome: DotC (COG6034), DotD (COG6035), DotE (COG6036), DotF (COG6037), DotH (COG6038), DotN (COG6039)

Pathway or system: Type IVB secretion/DNA transfer system.
